Solute transport > primary active transport > P-type ATPase superfamily
Fragaria vesca, MapMan bin assignment (PLAZA 5.0)

Identifier: 24.1.2
Parent bin: Solute transport > primary active transport
Child terms with annotated genes: Solute transport > primary active transport > P-type ATPase superfamily > P1 family (9); Solute transport > primary active transport > P-type ATPase superfamily > P2 family (15); Solute transport > primary active transport > P-type ATPase superfamily > P3 family (9); Solute transport > primary active transport > P-type ATPase superfamily > P4 family (12); Solute transport > primary active transport > P-type ATPase superfamily > P5 family (1)

Solute transport > primary active transport > P-type ATPase superfamily > P1 family (9):
- FvH4_2g30930
- FvH4_3g12710
- FvH4_4g07520
- FvH4_6g33520
- FvH4_5g02090
- FvH4_2g11930
- FvH4_1g16780
- FvH4_5g02091
- FvH4_3g29190

Solute transport > primary active transport > P-type ATPase superfamily > P2 family (15):
FvH4_1g17620, FvH4_2g22900, FvH4_2g32870, FvH4_2g33180, FvH4_3g00630, FvH4_3g34570, FvH4_4g01640, FvH4_4g01670, FvH4_4g01690, FvH4_4g06940, FvH4_6g14760, FvH4_6g24440, FvH4_6g37190, FvH4_7g01980, FvH4_7g17100

Solute transport > primary active transport > P-type ATPase superfamily > P3 family (9):
FvH4_6g36241 FvH4_5g15700 FvH4_6g28890 FvH4_6g49360 FvH4_1g01450 FvH4_4g07810 FvH4_2g36880 FvH4_7g09980 FvH4_5g19790

Solute transport > primary active transport > P-type ATPase superfamily > P4 family (12):
FvH4_6g09700, FvH4_1g27280, FvH4_5g12920, FvH4_4g28450, FvH4_3g05160, FvH4_3g14090, FvH4_3g11830, FvH4_4g35440, FvH4_6g34000, FvH4_7g05080, FvH4_5g29681, FvH4_6g50810

Solute transport > primary active transport > P-type ATPase superfamily > P5 family (1):
FvH4_5g30560
